# Cellular respiration > oxidative phosphorylation > cytochrome c reductase complex > peptidase component MPP heterodimer

Organism: Salvia bowleyana
Source: MapMan bin assignment (PLAZA 5.0)

Cellular respiration > oxidative phosphorylation > cytochrome c reductase complex > peptidase component MPP heterodimer > subunit alpha (2):
SalBow6G2799 SalBow1G3870

Cellular respiration > oxidative phosphorylation > cytochrome c reductase complex > peptidase component MPP heterodimer > subunit beta (1):
SalBow1G0252

Identifier: 2.4.3.3
Parent bin: Cellular respiration > oxidative phosphorylation > cytochrome c reductase complex
Child terms with annotated genes: Cellular respiration > oxidative phosphorylation > cytochrome c reductase complex > peptidase component MPP heterodimer > subunit alpha (2); Cellular respiration > oxidative phosphorylation > cytochrome c reductase complex > peptidase component MPP heterodimer > subunit beta (1)
